CDP-diacylglycerol biosynthesis in Pseudoluteimonas lycopersici

Class: Phospholipid metabolism. Proteins placed by automatic annotation (unreviewed entries).

Sub-pathway: CDP-diacylglycerol from sn-glycerol 3-phosphate
Step 1 of 3: glycerol-3-phosphate 1-O-acyltransferase (EC 2.3.1.15). Genes: plsB (FNZ56_09775, A0A516V6I5)
  sn-glycerol 3-phosphate + an acyl-CoA = a 1-acyl-sn-glycero-3-phosphate + CoA [RHEA:15325]
Step 2 of 3: 1-acylglycerol-3-phosphate O-acyltransferase (EC 2.3.1.51). Genes: FNZ56_11915 (A0A516V7N2)
  a 1-acyl-sn-glycero-3-phosphate + an acyl-CoA = a 1,2-diacyl-sn-glycero-3-phosphate + CoA [RHEA:19709]
Step 3 of 3: phosphatidate cytidylyltransferase (EC 2.7.7.41). Genes: FNZ56_05005 (A0A516V414)
  a 1,2-diacyl-sn-glycero-3-phosphate + CTP + H(+) = a CDP-1,2-diacyl-sn-glycerol + diphosphate [RHEA:16229]
